2725493.3 (emmamglass/ProbioticsAndWomensHealth): Valine, leucine and isoleucine degradation
Organism: Brevundimonas huaxiensis
21 reactions and 36 genes.
The model file names no subsystems; reactions are grouped by the subsystem or pathway that their identifiers have in BiGG, VMH, KEGG or MetaCyc, so a group may be only a fragment of its pathway.
Gene identifiers with a prefix, such as brev:E7T10_11485, appear to be sequence matches in KEGG and can belong to other species.

1. Methylglutaconyl-Coa Hydratase, EC 4.2.1.18
   HMG-CoA <=> H2O + 3-Methylglutaconyl-CoA  (cytosol)
   Genes: brev:E7T10_11485

2. Valine Transaminase, EC 2.6.1.42, 2.6.1.6
   2-Oxoglutarate + L-Valine <=> L-Glutamate + 3-Methyl-2-oxobutanoate  (cytosol)
   Genes: brev:E7T10_05985

3. Isoleucine Transaminase, EC 2.6.1.42
   L-Isoleucine + 2-Oxoglutarate <=> 3MOP + L-Glutamate  (cytosol)
   Genes: brev:E7T10_05985

4. BRANCHED-CHAINAMINOTRANSFERLEU-RXN, EC 2.6.1.42, 2.6.1.6, 2.6.1.67
   L-Leucine + 2-Oxoglutarate <=> 4MOP + L-Glutamate  (cytosol)
   Genes: brev:E7T10_05985

5. 3-methyl-2-oxobutanoate dehydrogenase, 4-Methyl-2-oxopentanoate transforming, EC 1.2.4.4
   TPP + H+ + 4MOP <=> 3-Methyl-1-hydroxybutyl-TPP + CO2  (cytosol)
   Genes: brev:E7T10_02115 or app:CAP2UW1_1243 or phm:PSMK_10410 or bvc:CEP68_07960

6. 3-methyl-2-oxobutanoate dehydrogenase, 3-Methyl-2-oxopentanoate transforming, EC 1.2.4.4
   TPP + H+ + 3MOP <=> 2-Methyl-1-hydroxybutyl-TPP + CO2  (cytosol)
   Genes: brev:E7T10_02115 or app:CAP2UW1_1243 or phm:PSMK_10410 or bvc:CEP68_07960

7. 3-methyl-2-oxobutanoate dehydrogenase, EC 1.2.4.4
   TPP + H+ + 3-Methyl-2-oxobutanoate <=> CO2 + 2-Methyl-1-hydroxypropyl-TPP  (cytosol)
   Genes: brev:E7T10_02115 or app:CAP2UW1_1243 or phm:PSMK_10410 or bvc:CEP68_07960

8. 3-methyl-2-oxobutanoate dehydrogenase, 2-Methyl-1-hydroxypropyl-ThPP transforming, EC 1.2.4.4
   2-Methyl-1-hydroxypropyl-TPP + Lipoamide <=> TPP + S-(2-Methylpropionyl)-dihydrolipoamide  (cytosol)
   Genes: brev:E7T10_02115 or app:CAP2UW1_1243 or phm:PSMK_10410 or bvc:CEP68_07960

9. Dihydrolipoyllysine-Residue (2-Methylpropanoyl)Transferase, Isobutyryl-Coa Forming, EC 2.3.1.168
   S-(2-Methylpropionyl)-dihydrolipoamide + CoA <=> Isobutyryl-CoA + Dihydrolipoamide  (cytosol)
   Genes: bvc:CEP68_07955

10. Isovaleryl-Coa Dehydrogenase, EC 1.3.8.4, 1.3.99.10, 1.3.99.3
   Isovaleryl-CoA + FAD <=> Dimethylacryloyl-CoA + FADH2  (cytosol)
   Genes: rpa:RPA4798 or rpa:RPA4799 or cmb:CSW64_18540 or bvc:CEP68_11765 or brev:E7T10_08505 or brev:E7T10_08990 or rpa:RPA0816 or fre:Franean1_4497

11. Beta-Methylcrotonyl-Coa Carboxylase, EC 6.4.1.4
   ATP + H2CO3 + Dimethylacryloyl-CoA => ADP + Phosphate + H+ + 3-Methylglutaconyl-CoA  (cytosol)
   Genes: brg:A4249_03815 or brev:E7T10_11490

12. Enoyl-Coa Hydratase, 3-Hydroxyisovaleryl-Coa Forming, EC 4.2.1.17
   H2O + Dimethylacryloyl-CoA <=> 3-Hydroxyisovaleryl-CoA  (cytosol)
   Genes: brev:E7T10_02715 or bvc:CEP68_01615 or dex:HWD60_13890 or brev:E7T10_00820

13. 3-Hydroxy-2-methylpropanoate:NAD+ oxidoreductase, EC 1.1.1.31, 1.1.1.35
   (2R)-3-hydroxy-2-methylpropanoate + NAD <=> (2S)-2-methyl-3-oxopropanoate + NADH + H+  (cytosol)
   Genes: bvc:CEP68_01610 or agg:C1N71_08175 or brev:E7T10_02715 or brev:E7T10_09450

14. Methylmalonate-Semialdehyde Dehydrogenase (Acylating), EC 1.2.1.27
   NAD + CoA + (2S)-2-methyl-3-oxopropanoate <=> NADH + CO2 + Propionyl-CoA  (cytosol)
   Genes: brev:E7T10_11690

15. Propionyl-Coa Carboxylase, EC 6.4.1.3
   ATP + Propionyl-CoA + H2CO3 => ADP + Phosphate + H+ + D-methylmalonyl-CoA  (cytosol)
   Genes: brev:E7T10_12795 or bvc:CEP68_13105

16. Methylmalonyl-Coa Epimerase, EC 5.1.99.1
   L-methylmalonyl-CoA <=> D-methylmalonyl-CoA  (cytosol)
   Genes: thep:DYI95_008590 or brg:A4249_02495

17. (S)-Methylmalonate semialdehyde:NAD+ oxidoreductase, EC 1.2.1.3
   3-Oxo-2-methylpropanoate + H2O + NAD <=> Methylmalonate + NADH + 2 H+  (cytosol)
   Genes: sld:T261_0279 or lfu:HR49_02810 or mpo:Mpop_1251

18. (R)-Methylmalonyl-Coa Coa-Carbonylmutase, EC 5.4.99.2
   L-methylmalonyl-CoA <=> Succinyl-CoA  (cytosol)
   Genes: bvc:CEP68_13110 or lis:LIL_20263 or brg:A4249_02490

19. (2S,3S)-3-hydroxy-2-methylbutanoyl-CoA:NAD+ oxidoreductase, EC 1.1.1.178, 1.1.1.35
   2-methyl-3-hydroxy-butyryl-CoA + NAD <=> 2-Methylacetoacetyl-CoA + NADH + H+  (cytosol)
   Genes: brev:E7T10_02715 or axe:P40_15700

20. (S)-3-Hydroxyisobutyryl-CoA hydro-lyase, EC 4.2.1.17
   Methacrylyl-CoA + H2O <=> (S)-3-Hydroxyisobutyryl-CoA  (cytosol)
   Genes: brev:E7T10_02715 or bvc:CEP68_01615 or dex:HWD60_13890 or brev:E7T10_00820

21. Unsaturated Acyl-Coa Hydratase, EC 4.2.1.17
   2-methyl-3-hydroxy-butyryl-CoA <=> Tiglyl-CoA + H2O  (cytosol)
   Genes: brev:E7T10_02715 or bvc:CEP68_01615 or dex:HWD60_13890 or brev:E7T10_00820

Genes: brev:E7T10_11485, brev:E7T10_05985, rpa:RPA4798, rpa:RPA4799, cmb:CSW64_18540, bvc:CEP68_11765, brev:E7T10_08505, brev:E7T10_08990, rpa:RPA0816, fre:Franean1_4497, bvc:CEP68_01610, agg:C1N71_08175, brev:E7T10_02715, brev:E7T10_09450, thep:DYI95_008590, brg:A4249_02495, bvc:CEP68_07955, brev:E7T10_02115, app:CAP2UW1_1243, phm:PSMK_10410, bvc:CEP68_07960, sld:T261_0279, lfu:HR49_02810, mpo:Mpop_1251, brg:A4249_03815, brev:E7T10_11490, bvc:CEP68_13110, lis:LIL_20263, brg:A4249_02490, brev:E7T10_12795, bvc:CEP68_13105, axe:P40_15700, bvc:CEP68_01615, dex:HWD60_13890, brev:E7T10_00820, brev:E7T10_11690